Subunit: TRIM26
Organism: Homo sapiens

Predicted complexes listed under this subunit:
1. TRIM26, PYHIN1 [hu.MAP2, hu.MAP3]